Organism: Herpetosiphon geysericola. Proteins placed by automatic annotation (unreviewed entries).

Other members. Genes: SE18_05065 (A0A0P6YEY3)

Pathway: isopentenyl diphosphate biosynthesis via mevalonate pathway (isoprenoid biosynthesis) in Herpetosiphon geysericola.
